Polypeptide chain elongation in Nonomuraea longispora

Class: Protein biosynthesis. Proteins placed by automatic annotation (unreviewed entries).

Other members. Genes: efp (E1267_07040, A0A4R4NLH8)
